Fe-Mo cofactor biosynthesis in Methanocaldococcus lauensis

Class: Cofactor biosynthesis. Proteins placed by automatic annotation (unreviewed entries).

Other members. Genes: nifB (MLAUSG7_0807, A0A8D6PZD6)
